Propanoate metabolism - Pseudomonas sp. StFLB209
KEGG pathway pses00640
Organism: Pseudomonas sp. StFLB209 (Prokaryotes > Bacteria > other Gammaproteobacteria > Pseudomonas)
The steps and any description are KEGG's general ones. This genome's genes are matched to them by orthology.
Class: Metabolism > Carbohydrate metabolism

## Methylcitrate cycle (module M00982, complete in this genome)
1. Oxaloacetate + Propanoyl-CoA <=> 2-Methylcitrate. 2-Methylcitrate + CoA <=> Propanoyl-CoA + Oxaloacetate + H2O (R00931, EC 2.3.3.5). Catalysed by 2-methylcitrate synthase: PSCI_4834.
2. 2-Methylcitrate => 2-Methyl-trans-aconitate. 2-Methylcitrate <=> 2-Methyl-trans-aconitate + H2O (R11263, EC 4.2.1.117). Catalysed by 2-methylcitrate dehydratase (2-methyl-trans-aconitate forming): PSCI_4833.
3. 2-Methyl-trans-aconitate <=> (Z)-But-2-ene-1,2,3-tricarboxylate (R11264, EC 5.3.3.-). Catalysed by 2-methylaconitate isomerase: prpF (PSCI_4832).
4. (Z)-But-2-ene-1,2,3-tricarboxylate <=> (2S,3R)-3-Hydroxybutane-1,2,3-tricarboxylate. (2S,3R)-3-Hydroxybutane-1,2,3-tricarboxylate <=> (Z)-But-2-ene-1,2,3-tricarboxylate + H2O (R04425, EC 4.2.1.99). Catalysed by aconitate hydratase 2 / 2-methylisocitrate dehydratase: PSCI_5519; aconitate hydratase A / 2-methylisocitrate dehydratase: acnA (PSCI_3669).
5. (2S,3R)-3-Hydroxybutane-1,2,3-tricarboxylate <=> Succinate. (2S,3R)-3-Hydroxybutane-1,2,3-tricarboxylate <=> Pyruvate + Succinate (R00409, EC 4.1.3.30). Catalysed by isocitrate/methylisocitrate lyase: PSCI_5422; methylisocitrate lyase: prpB (PSCI_4835).
6. Succinate => Fumarate. Quinone + Succinate <=> Hydroquinone + Fumarate (R02164, EC 1.3.5.1). Catalysed by succinate dehydrogenase flavoprotein subunit: sdhA (PSCI_3835); succinate dehydrogenase iron-sulfur subunit: sdhB (PSCI_3836); succinate dehydrogenase cytochrome b subunit: PSCI_3833; succinate dehydrogenase membrane anchor subunit: PSCI_3834.
7. Fumarate => (S)-Malate. (S)-Malate <=> Fumarate + H2O (R01082, EC 4.2.1.2). Catalysed by fumarate hydratase, class I: PSCI_2927; fumarate hydratase, class II: PSCI_0362, fumC (PSCI_2805).
8. (S)-Malate => Oxaloacetate. (S)-Malate + Quinone <=> Oxaloacetate + Hydroquinone (R00361, EC 1.1.5.4). Catalysed by malate dehydrogenase (quinone): PSCI_0801, PSCI_1509, PSCI_4966.

## Further reactions
- Propenoyl-CoA <=> 3-Hydroxypropionyl-CoA. 3-Hydroxypropionyl-CoA <=> Propenoyl-CoA + H2O (R03045, EC 4.2.1.17). Catalysed by enoyl-CoA hydratase: PSCI_3561, PSCI_4286; 3-hydroxyacyl-CoA dehydrogenase / enoyl-CoA hydratase / 3-hydroxybutyryl-CoA epimerase / enoyl-CoA isomerase: fadB (PSCI_5482).
- 3-Oxopropanoate => Acetyl-CoA. 3-Oxopropanoate + CoA + NAD+ <=> Acetyl-CoA + CO2 + NADH + H+ (R00705, EC 1.2.1.18, 1.2.1.27). Catalysed by malonate-semialdehyde dehydrogenase (acetylating) / methylmalonate-semialdehyde dehydrogenase: PSCI_4507.
- 3-Oxopropanoate => Acetyl-CoA. 3-Oxopropanoate + CoA + NADP+ <=> Acetyl-CoA + CO2 + NADPH + H+ (R00706, EC 1.2.1.18). Catalysed by malonate-semialdehyde dehydrogenase (acetylating) / methylmalonate-semialdehyde dehydrogenase: PSCI_4507.
- Propanoyl-CoA => (S)-Methylmalonyl-CoA. ATP + Propanoyl-CoA + HCO3- <=> ADP + Orthophosphate + (S)-Methylmalonyl-CoA (R01859, EC 6.4.1.3). Catalysed by acetyl-CoA/propionyl-CoA/long-chain acyl-CoA carboxylase, biotin carboxylase, biotin carboxyl carrier protein: PSCI_2274.
- Propanoyl-CoA <=> Propionyladenylate. Propionyladenylate + CoA <=> AMP + Propanoyl-CoA (R00926, EC 6.2.1.1). Catalysed by acetyl-CoA synthetase: acsA2 (PSCI_0173), acs_2 (PSCI_0985).
- Propionyladenylate <=> Propanoate. ATP + Propanoate <=> Diphosphate + Propionyladenylate (R01354, EC 6.2.1.1). Catalysed by acetyl-CoA synthetase: acsA2, acs_2.
- Propanoyl phosphate <=> Propanoyl-CoA. Propanoyl-CoA + Orthophosphate <=> Propanoyl phosphate + CoA (R00921, EC 2.3.1.8). Catalysed by phosphate acetyltransferase: PSCI_0780.
- Thiamin diphosphate + 2-Oxobutanoate => 2-(alpha-Hydroxypropyl)thiamine diphosphate. 2-Oxobutanoate + Thiamin diphosphate <=> 2-(alpha-Hydroxypropyl)thiamine diphosphate + CO2 (R10996, EC 1.2.4.4). Catalysed by 2-oxoisovalerate dehydrogenase E1 component subunit alpha: pdhA (PSCI_0758); 2-oxoisovalerate dehydrogenase E1 component subunit beta: PSCI_0757.
- 2-(alpha-Hydroxypropyl)thiamine diphosphate + Enzyme N6-(lipoyl)lysine <=> Enzyme N6-(S-propyldihydrolipoyl)lysine + Thiamin diphosphate (R10997, EC 1.2.4.4). Catalysed by 2-oxoisovalerate dehydrogenase E1 component subunit alpha: pdhA; 2-oxoisovalerate dehydrogenase E1 component subunit beta: PSCI_0757.
- Enzyme N6-(S-propyldihydrolipoyl)lysine => Enzyme N6-(dihydrolipoyl)lysine + Propanoyl-CoA. Propanoyl-CoA + Enzyme N6-(dihydrolipoyl)lysine <=> CoA + Enzyme N6-(S-propyldihydrolipoyl)lysine (R10998, EC 2.3.1.168). Catalysed by 2-oxoisovalerate dehydrogenase E2 component (dihydrolipoyl transacylase): PSCI_0756.
- Enzyme N6-(dihydrolipoyl)lysine => Enzyme N6-(lipoyl)lysine. Enzyme N6-(dihydrolipoyl)lysine + NAD+ <=> Enzyme N6-(lipoyl)lysine + NADH + H+ (R07618, EC 1.8.1.4). Catalysed by dihydrolipoyl dehydrogenase: PSCI_3839.
- Propenoyl-CoA => Propanoyl-CoA. Propanoyl-CoA + NADP+ <=> Propenoyl-CoA + NADPH + H+ (R00919, EC 1.3.1.-). Catalysed by acrylyl-CoA reductase (NADPH): PSCI_4152.
- 3-Oxopropanoate <=> beta-Alanine. L-Alanine + 3-Oxopropanoate <=> Pyruvate + beta-Alanine (R00907, EC 2.6.1.18). Catalysed by beta-alanine--pyruvate transaminase: PSCI_2434.
- Acetyl-CoA => Malonyl-CoA. ATP + Acetyl-CoA + HCO3- <=> ADP + Orthophosphate + Malonyl-CoA (R00742, EC 6.4.1.2). Catalysed by acetyl-CoA carboxylase, biotin carboxylase subunit: PSCI_2428, accC2 (PSCI_4977); acetyl-CoA carboxylase carboxyl transferase subunit alpha: PSCI_3167; acetyl-CoA carboxylase carboxyl transferase subunit beta: PSCI_5577; acetyl-CoA carboxylase biotin carboxyl carrier protein: PSCI_2429, PSCI_4976, PSCI_4978; acetyl-CoA/propionyl-CoA/long-chain acyl-CoA carboxylase, biotin carboxylase, biotin carboxyl carrier protein: PSCI_2274.
- (S)-Methylmalonate semialdehyde => Propanoyl-CoA. (S)-Methylmalonate semialdehyde + CoA + NAD+ <=> Propanoyl-CoA + CO2 + NADH + H+ (R00935, EC 1.2.1.27). Catalysed by malonate-semialdehyde dehydrogenase (acetylating) / methylmalonate-semialdehyde dehydrogenase: PSCI_4507.
- Succinate <=> Succinyl-CoA. ATP + Succinate + CoA <=> ADP + Orthophosphate + Succinyl-CoA (R00405, EC 6.2.1.5). Catalysed by succinyl-CoA synthetase alpha subunit: PSCI_3841; succinyl-CoA synthetase beta subunit: sucC (PSCI_3840).

## Compounds on the reference map, across all species
Acetyl-CoA; Oxaloacetate; Succinate; Thiamin diphosphate; Malonyl-CoA; Succinyl-CoA; beta-Alanine; Propanoyl-CoA; 2-Oxobutanoate; Glycerone phosphate; Propanoate; (S)-Lactate; 3-Oxopropanoate; (S)-Lactaldehyde; Propanal; Acrylic acid; Methylglyoxal; Propane-1,2-diol; (S)-Methylmalonyl-CoA; Propynoate; Lactoyl-CoA; Propenoyl-CoA; 3-Hydroxypropanoate; (R)-Methylmalonyl-CoA; Methylmalonate; 2-Methylcitrate; beta-Alanyl-CoA; Propanoyl phosphate; (Z)-But-2-ene-1,2,3-tricarboxylate; (2S,3R)-3-Hydroxybutane-1,2,3-tricarboxylate; Hydroxyacetone; 3-Hydroxypropionyl-CoA; Propane-1-ol; Propionyladenylate; 2-Hydroxybutanoic acid; 3-Oxopropionyl-CoA; (S)-Methylmalonate semialdehyde; Enzyme N6-(lipoyl)lysine; Enzyme N6-(dihydrolipoyl)lysine; 2-(alpha-Hydroxypropyl)thiamine diphosphate; Enzyme N6-(S-propyldihydrolipoyl)lysine; 2-Methyl-trans-aconitate

## Modules complete in this genome
- Methylcitrate cycle (M00982)

## Related pathways
- Glycolysis / Gluconeogenesis; Citrate cycle (TCA cycle); Glycine, serine and threonine metabolism; Cysteine and methionine metabolism; Valine, leucine and isoleucine degradation; beta-Alanine metabolism; Pyruvate metabolism; C5-Branched dibasic acid metabolism; Pantothenate and CoA biosynthesis
